Clusters of the STRING functional association network
Organism: [Clostridium] scindens ATCC 35704

Mixed, incl. C4-dicarboxylate transport, and Aldonic acid metabolic process: tdh_2, lyx_2, yiaO, uehB, dctM, gnd
Lactose catabolic process, and KR domain: RpiB_3, rpiB_2, fabG_4, kduD_1, KduD_2
Import across plasma membrane, and DeoR C-terminal sensor domain: EDS08709.1, ptsP, ptsI_1, EDS07316.1, ccpA, glcR, ptsH_2, Crh, EDS06034.1, iadA, EDS06037.1, pbuG, ptsP-2, ptsH_1, FruA, pfkB-2, lacR, EDS05736.1, EDS04999.1, hprK
Phosphotransferase system (PTS): EDS08709.1, ptsP, EDS07316.1, glcR, ptsH_2, ptsP-2, ptsH_1, FruA, pfkB-2, lacR, EDS05736.1, EDS04999.1
Phosphotransferase system (PTS): EDS08709.1, ptsP, ptsH_2, ptsP-2, ptsH_1, EDS05736.1
Mixed, incl. Pentose and glucuronate interconversions, and Class II aldolase/adducin N-terminal: XylB_7, fucA_2, xylB_8, DeoR_1, dhaL, dhaK, eltD_1, lyx_3, ulaE_2, EDS07804.1, fucA_3, rhaB, araB, AraD, EDS07810.1, EDS07811.1, lyx_1, ulaE_1, ulaF, EDS06728.1, XylB_6, xylB, fsaA, SrlR_1, xylB_3, EDS06409.1, rhaB-2, EDS06411.1, xylB_2, EDS06413.1, fucA_1, glpR_1, KbaY, xylB-4, pfkB, mtnB
Pentose and glucuronate interconversions, and Aldehyde-lyase activity: lyx_3, ulaE_2, EDS07804.1, fucA_3, rhaB, araB, AraD, EDS07810.1, EDS07811.1, lyx_1, ulaE_1, ulaF, EDS06728.1, xylB, fsaA, SrlR_1, xylB_3, EDS06409.1, rhaB-2, EDS06411.1, xylB_2, EDS06413.1, fucA_1, glpR_1, KbaY, xylB-4, pfkB, mtnB
Ascorbate and aldarate metabolism, and Carbohydrate kinase, FGGY, C-terminal: lyx_3, ulaE_2, EDS07804.1, fucA_3, rhaB, araB, AraD, EDS07810.1, EDS07811.1, lyx_1, ulaE_1, ulaF, EDS06728.1, xylB, rhaB-2, xylB_2, mtnB
Ascorbate and aldarate metabolism, and Rhamnulokinase: lyx_3, ulaE_2, rhaB, AraD, lyx_1, ulaE_1, ulaF, EDS06728.1, xylB, rhaB-2, xylB_2, mtnB
Rhamnulokinase, and Ascorbate and aldarate metabolism: lyx_3, ulaE_2, rhaB, lyx_1, rhaB-2
Mixed, incl. Class II aldolase/adducin N-terminal, and Regulatory factor, effector binding domain superfamily: EDS07804.1, fucA_3, araB, EDS07810.1, EDS07811.1
Mixed, incl. Xylulokinase, and DeoR C terminal sensor domain: fsaA, SrlR_1, xylB_3, EDS06409.1, EDS06411.1, EDS06413.1, fucA_1, glpR_1, KbaY, xylB-4, pfkB
Mixed, incl. Lactose metabolism, and Xylulokinase: fucA_1, glpR_1, KbaY, xylB-4, pfkB
Aminoacyl-tRNA biosynthesis: argS, lysS, HisS, aspS, glnS, tyrS, serS, proS, valS, ileS, metG-2, gatB, gatA, aspS-2, pheS, pheT, leuS, gatB-2, gatA-2, gatC, aspS-3
Xylose isomerase-like TIM barrel, and Transaldolase, active site: fsaA, SrlR_1, xylB_3, EDS06409.1, EDS06411.1
Aminoacyl-tRNA synthetase: argS, lysS, glnS, tyrS, serS, proS, valS, ileS, metG-2, pheS, pheT, leuS
Mixed, incl. Glycerone kinase activity, and Putative sugar-binding domain: XylB_7, fucA_2, xylB_8, DeoR_1, dhaL, dhaK, eltD_1, XylB_6
Mixed, incl. Alcohol dehydrogenase-like, C-terminal, and Glucose metabolic process: ackA, pta, pflA, pflB, EltD_2, eltD_3, gutB, gph, EDS07889.1, pflB-2, garR_1, ApeA_2, nrdD-2, pflA_1, qacR, YccX, cutC_1, bssD, EDS07302.1, scrK, betB, yjmD, AdhE, EDS06386.1, lapB, araC_2, EDS06391.1, EDS06392.1, nagC, gutB_1, BacC, EDS06399.1, nanK, EDS06401.1, xylB-2, HpdA, cutC_2, yurK_1, gatD, pduL
Mixed, incl. Glucose metabolic process, and Pyruvate metabolism: ackA, pta, pflA, pflB, pflB-2, garR_1, ApeA_2, nrdD-2, pflA_1, qacR, YccX, cutC_1, bssD, EDS07302.1, betB, AdhE, lapB, araC_2, EDS06391.1, EDS06392.1, nagC, gutB_1, BacC, EDS06399.1, nanK, EDS06401.1, xylB-2, HpdA, cutC_2, yurK_1, pduL
Pyruvate metabolism, and Organic radical-activating enzymes: ackA, pta, pflA, pflB, pflB-2, garR_1, ApeA_2, nrdD-2, pflA_1, qacR, YccX, cutC_1, bssD, EDS07302.1, betB, AdhE, pduL
Taurine and hypotaurine metabolism, and Valine, leucine and isoleucine degradation: ackA, pta, garR_1, YccX, betB, pduL
Aminoacyl-tRNA synthetase, class Ia, anticodon-binding, and glutamyl-tRNA aminoacylation: argS, glnS, proS, ileS, metG-2, leuS
Organic radical-activating enzymes, and Ribonucleoside-triphosphate reductase activity: nrdD-2, pflA_1, qacR, cutC_1, bssD
Mixed, incl. Polyketide synthase, enoylreductase domain, and D-xylose metabolic process: lapB, araC_2, EDS06391.1, EDS06392.1, nagC, gutB_1, BacC, EDS06399.1, nanK, EDS06401.1, xylB-2, HpdA, cutC_2, yurK_1
Mixed, incl. Polyketide synthase, enoylreductase domain, and D-xylose metabolic process: lapB, araC_2, EDS06391.1, EDS06392.1, nagC, gutB_1, BacC
Mixed, incl. BssD/PflA/YjjW, and D-xylose metabolic process: EDS06399.1, nanK, EDS06401.1, xylB-2, HpdA, cutC_2, yurK_1
L-threonine 3-dehydrogenase activity, and Zinc-binding dehydrogenase: EltD_2, eltD_3, scrK, yjmD, EDS06386.1, gatD
Starch and sucrose metabolism, and Peptidase M41: glgA, glgP, GlgX_1, GlgX_2, glgB, EDS07346.1, malQ, glgC, glgD, tilS, hpt, hflB, tvaI, bin3_3, EDS06897.1, glgP-2, glgB-2, malQ-2
Starch and sucrose metabolism: glgA, glgP, GlgX_1, GlgX_2, glgB, EDS07346.1, malQ, glgC, glgD, glgP-2, glgB-2, malQ-2
Glycosyl hydrolase, family 13, catalytic domain, and 4-alpha-glucanotransferase: glgP, GlgX_1, glgB, EDS07346.1, malQ
Mixed, incl. Peptidase M41, and PP-loop family: tilS, hpt, hflB, tvaI, bin3_3, EDS06897.1
Mixed, incl. Domain of unknown function DUF4340, and ABC-type uncharacterized transport system: clcA, EDS05166.1, EDS05167.1, EDS05168.1, YxlF_3, EDS05170.1, dinB_2, fucO, xylB-3, EDS05222.1, gutB_3, EDS05227.1, EDS05228.1, EDS05229.1, NatA_3, FabG_6, EDS05232.1, deoR_2, EDS05234.1, EDS05236.1
Mostly uncharacterized, incl. Sorbitol dehydrogenase-like, and Domain of unknown function DUF4340: xylB-3, EDS05222.1, gutB_3, EDS05227.1, EDS05228.1, EDS05229.1, NatA_3, FabG_6, EDS05232.1, deoR_2, EDS05234.1, EDS05236.1
Mixed, incl. Domain of unknown function DUF4340, and ABC-type uncharacterized transport system: EDS05227.1, EDS05228.1, EDS05229.1, NatA_3, FabG_6, EDS05232.1
Mixed, incl. Domain of unknown function DUF4340, and ABC-type uncharacterized transport system: clcA, EDS05166.1, EDS05167.1, EDS05168.1, YxlF_3
Mixed, incl. Periplasmic binding protein domain, and ABC transporter, permease: EDS08801.1, EDS08803.1, EDS08804.1, EDS08805.1, PurR, EDS08810.1, EDS08811.1, EDS08812.1, bltD, EDS08814.1, EDS08815.1, EDS08816.1, rbsB_3, rbsK-2, rbsD, rbsC_4, rbsA_2, EDS07841.1, rbsB_1, EDS07845.1, cytR, rbsR, mglB_1, EDS07988.1, EDS07989.1, yehU_2, EDS07991.1, mglC, MglA_3, mglB_2, EDS07995.1, EDS07996.1, EDS07221.1, EDS07222.1, EDS07223.1, mglA_1, rbsC_1, thpA, EDS06985.1, gfo, lsrB, rbsA_3, rbsC_5, rbsC_6, alsB, rbsK_1, rbsC, rbsA_1, ydjH_1, yphF, MglA_2, rbsC_3, EDS05808.1, rbsC_7, xylG, RbsB_2
Mixed, incl. Periplasmic binding protein, and ABC transporter, permease: rbsB_3, rbsK-2, rbsD, rbsC_4, rbsA_2, EDS07841.1, rbsB_1, mglB_1, EDS07988.1, yehU_2, EDS07991.1, mglC, MglA_3, mglB_2, EDS07995.1, EDS07996.1, mglA_1, rbsC_1, thpA, lsrB, rbsA_3, rbsC_5, rbsC_6, alsB, rbsK_1, rbsC, rbsA_1, yphF, MglA_2, rbsC_3, EDS05808.1, rbsC_7, xylG, RbsB_2
Periplasmic binding protein, and ABC transporter, permease: rbsB_3, rbsK-2, rbsD, rbsC_4, rbsA_2, EDS07841.1, rbsB_1, mglA_1, rbsC_1, thpA, lsrB, rbsA_3, rbsC_5, rbsC_6, alsB, rbsK_1, rbsC, rbsA_1, yphF, MglA_2, rbsC_3, EDS05808.1, rbsC_7, xylG, RbsB_2
Periplasmic binding protein, and ABC transporter, permease: rbsB_3, mglA_1, rbsC_1, thpA, lsrB, rbsA_3, rbsC_5, rbsC_6, alsB, rbsK_1, rbsC, rbsA_1, yphF, MglA_2, rbsC_3, EDS05808.1, rbsC_7, xylG, RbsB_2
Bacterial chemotaxis, and ABC transporter, permease: rbsB_3, rbsC_1, alsB, rbsK_1, rbsC, rbsA_1, yphF, MglA_2, rbsC_3, EDS05808.1
